Thhalv10005566m.g targets (part 1 of 2)
Eutrema salsugineum, PlantRegMap

Method: promoter motif matches that lie in conserved elements or pass the FunTFBS conservation filter

Targets with a functional binding site (FunTFBS) (594):
Thhalv10000050m.g, Thhalv10000078m.g, Thhalv10000120m.g, Thhalv10000167m.g, Thhalv10000189m.g, Thhalv10000227m.g, Thhalv10000314m.g, Thhalv10000318m.g, Thhalv10000369m.g, Thhalv10000405m.g, Thhalv10000440m.g, Thhalv10000442m.g, Thhalv10000730m.g, Thhalv10000739m.g, Thhalv10000754m.g, Thhalv10000836m.g, Thhalv10000943m.g, Thhalv10000956m.g, Thhalv10000969m.g, Thhalv10000981m.g, Thhalv10000984m.g, Thhalv10000998m.g, Thhalv10001028m.g, Thhalv10001087m.g, Thhalv10001283m.g,
Thhalv10001319m.g, Thhalv10001357m.g, Thhalv10001359m.g, Thhalv10001393m.g, Thhalv10001421m.g, Thhalv10001488m.g, Thhalv10001716m.g, Thhalv10001731m.g, Thhalv10001791m.g, Thhalv10001792m.g, Thhalv10001838m.g, Thhalv10001849m.g, Thhalv10001971m.g, Thhalv10002026m.g, Thhalv10002067m.g, Thhalv10002256m.g, Thhalv10002411m.g, Thhalv10002434m.g, Thhalv10002440m.g, Thhalv10002514m.g, Thhalv10002543m.g, Thhalv10002577m.g, Thhalv10002625m.g, Thhalv10002660m.g, Thhalv10002685m.g,
Thhalv10002832m.g, Thhalv10002948m.g, Thhalv10003129m.g, Thhalv10003252m.g, Thhalv10003259m.g, Thhalv10003355m.g, Thhalv10003360m.g, Thhalv10003449m.g, Thhalv10003601m.g, Thhalv10003625m.g, Thhalv10003629m.g, Thhalv10003647m.g, Thhalv10003673m.g, Thhalv10003700m.g, Thhalv10003706m.g, Thhalv10003728m.g, Thhalv10003753m.g, Thhalv10003773m.g, Thhalv10003791m.g, Thhalv10003793m.g, Thhalv10003808m.g, Thhalv10003815m.g, Thhalv10003841m.g, Thhalv10003847m.g, Thhalv10003853m.g,
Thhalv10003864m.g, Thhalv10003866m.g, Thhalv10003905m.g, Thhalv10003965m.g, Thhalv10004024m.g, Thhalv10004095m.g, Thhalv10004130m.g, Thhalv10004230m.g, Thhalv10004293m.g, Thhalv10004340m.g, Thhalv10004401m.g, Thhalv10004409m.g, Thhalv10004427m.g, Thhalv10004429m.g, Thhalv10004491m.g, Thhalv10004496m.g, Thhalv10004509m.g, Thhalv10004631m.g, Thhalv10004636m.g, Thhalv10004730m.g, Thhalv10004946m.g, Thhalv10004975m.g, Thhalv10004981m.g, Thhalv10004987m.g, Thhalv10005052m.g,
Thhalv10005191m.g, Thhalv10005239m.g, Thhalv10005258m.g, Thhalv10005286m.g, Thhalv10005371m.g, Thhalv10005426m.g, Thhalv10005455m.g, Thhalv10005461m.g, Thhalv10005464m.g, Thhalv10005492m.g, Thhalv10005606m.g, Thhalv10005610m.g, Thhalv10005715m.g, Thhalv10005777m.g, Thhalv10005853m.g, Thhalv10005900m.g, Thhalv10005934m.g, Thhalv10005960m.g, Thhalv10005971m.g, Thhalv10005976m.g, Thhalv10005992m.g, Thhalv10006007m.g, Thhalv10006095m.g, Thhalv10006149m.g, Thhalv10006173m.g,
Thhalv10006188m.g, Thhalv10006190m.g, Thhalv10006327m.g, Thhalv10006389m.g, Thhalv10006406m.g, Thhalv10006440m.g, Thhalv10006504m.g, Thhalv10006535m.g, Thhalv10006638m.g, Thhalv10006677m.g, Thhalv10006712m.g, Thhalv10006716m.g, Thhalv10006736m.g, Thhalv10006738m.g, Thhalv10006858m.g, Thhalv10006956m.g, Thhalv10007073m.g, Thhalv10007076m.g, Thhalv10007193m.g, Thhalv10007257m.g, Thhalv10007261m.g, Thhalv10007360m.g, Thhalv10007372m.g, Thhalv10007575m.g, Thhalv10007608m.g,
Thhalv10007707m.g, Thhalv10007709m.g, Thhalv10007745m.g, Thhalv10007826m.g, Thhalv10007952m.g, Thhalv10007982m.g, Thhalv10008108m.g, Thhalv10008134m.g, Thhalv10008135m.g, Thhalv10008141m.g, Thhalv10008144m.g, Thhalv10008183m.g, Thhalv10008226m.g, Thhalv10008232m.g, Thhalv10008262m.g, Thhalv10008273m.g, Thhalv10008288m.g, Thhalv10008417m.g, Thhalv10008447m.g, Thhalv10008558m.g, Thhalv10008642m.g, Thhalv10008690m.g, Thhalv10008707m.g, Thhalv10008859m.g, Thhalv10008875m.g,
Thhalv10008888m.g, Thhalv10008916m.g, Thhalv10008923m.g, Thhalv10008938m.g, Thhalv10009040m.g, Thhalv10009063m.g, Thhalv10009123m.g, Thhalv10009143m.g, Thhalv10009159m.g, Thhalv10009290m.g, Thhalv10009331m.g, Thhalv10009418m.g, Thhalv10009436m.g, Thhalv10009520m.g, Thhalv10009596m.g, Thhalv10009604m.g, Thhalv10009634m.g, Thhalv10009689m.g, Thhalv10009744m.g, Thhalv10009835m.g, Thhalv10009838m.g, Thhalv10009966m.g, Thhalv10010015m.g, Thhalv10010060m.g, Thhalv10010100m.g,
Thhalv10010102m.g, Thhalv10010182m.g, Thhalv10010196m.g, Thhalv10010225m.g, Thhalv10010228m.g, Thhalv10010243m.g, Thhalv10010268m.g, Thhalv10010282m.g, Thhalv10010446m.g, Thhalv10010460m.g, Thhalv10010485m.g, Thhalv10010548m.g, Thhalv10010784m.g, Thhalv10010849m.g, Thhalv10010894m.g, Thhalv10010906m.g, Thhalv10010924m.g, Thhalv10010930m.g, Thhalv10010982m.g, Thhalv10011028m.g, Thhalv10011054m.g, Thhalv10011061m.g, Thhalv10011086m.g, Thhalv10011143m.g, Thhalv10011156m.g,
Thhalv10011254m.g, Thhalv10011277m.g, Thhalv10011294m.g, Thhalv10011301m.g, Thhalv10011323m.g, Thhalv10011362m.g, Thhalv10011393m.g, Thhalv10011415m.g, Thhalv10011439m.g, Thhalv10011480m.g, Thhalv10011485m.g, Thhalv10011531m.g, Thhalv10011571m.g, Thhalv10011639m.g, Thhalv10011678m.g, Thhalv10011752m.g, Thhalv10011990m.g, Thhalv10012033m.g, Thhalv10012194m.g, Thhalv10012251m.g, Thhalv10012416m.g, Thhalv10012419m.g, Thhalv10012502m.g, Thhalv10012517m.g, Thhalv10012600m.g,
Thhalv10012609m.g, Thhalv10012649m.g, Thhalv10012652m.g, Thhalv10012677m.g, Thhalv10012768m.g, Thhalv10012806m.g, Thhalv10012809m.g, Thhalv10012942m.g, Thhalv10012945m.g, Thhalv10012955m.g, Thhalv10013018m.g, Thhalv10013022m.g, Thhalv10013050m.g, Thhalv10013112m.g, Thhalv10013119m.g, Thhalv10013124m.g, Thhalv10013155m.g, Thhalv10013183m.g, Thhalv10013196m.g, Thhalv10013222m.g, Thhalv10013283m.g, Thhalv10013334m.g, Thhalv10013362m.g, Thhalv10013393m.g, Thhalv10013490m.g,
Thhalv10013493m.g, Thhalv10013537m.g, Thhalv10013550m.g, Thhalv10013569m.g, Thhalv10013668m.g, Thhalv10013776m.g, Thhalv10013798m.g, Thhalv10013819m.g, Thhalv10013842m.g, Thhalv10013888m.g, Thhalv10014031m.g, Thhalv10014049m.g, Thhalv10014080m.g, Thhalv10014152m.g, Thhalv10014227m.g, Thhalv10014310m.g, Thhalv10014398m.g, Thhalv10014501m.g, Thhalv10014588m.g, Thhalv10014607m.g, Thhalv10014640m.g, Thhalv10014755m.g, Thhalv10014833m.g, Thhalv10014898m.g, Thhalv10014978m.g,
Thhalv10015040m.g, Thhalv10015110m.g, Thhalv10015189m.g, Thhalv10015199m.g, Thhalv10015320m.g, Thhalv10015376m.g, Thhalv10015461m.g, Thhalv10015465m.g, Thhalv10015483m.g, Thhalv10015550m.g, Thhalv10015577m.g, Thhalv10015611m.g, Thhalv10015722m.g, Thhalv10015731m.g, Thhalv10015810m.g, Thhalv10015812m.g, Thhalv10015891m.g, Thhalv10015909m.g, Thhalv10015965m.g, Thhalv10016049m.g, Thhalv10016073m.g, Thhalv10016090m.g, Thhalv10016143m.g, Thhalv10016160m.g, Thhalv10016172m.g,
Thhalv10016181m.g, Thhalv10016185m.g, Thhalv10016348m.g, Thhalv10016494m.g, Thhalv10016533m.g, Thhalv10016719m.g, Thhalv10016859m.g, Thhalv10016863m.g, Thhalv10016888m.g, Thhalv10016908m.g, Thhalv10017014m.g, Thhalv10017025m.g, Thhalv10017059m.g, Thhalv10017144m.g, Thhalv10017189m.g, Thhalv10017191m.g, Thhalv10017233m.g, Thhalv10017290m.g, Thhalv10017305m.g, Thhalv10017364m.g, Thhalv10017429m.g, Thhalv10017475m.g, Thhalv10017484m.g, Thhalv10017499m.g, Thhalv10017534m.g,
Thhalv10017546m.g, Thhalv10017562m.g, Thhalv10017628m.g, Thhalv10017710m.g, Thhalv10017763m.g, Thhalv10017882m.g, Thhalv10017935m.g, Thhalv10017943m.g, Thhalv10017983m.g, Thhalv10017988m.g, Thhalv10017990m.g, Thhalv10017993m.g, Thhalv10018005m.g, Thhalv10018021m.g, Thhalv10018029m.g, Thhalv10018057m.g, Thhalv10018062m.g, Thhalv10018096m.g, Thhalv10018098m.g, Thhalv10018189m.g, Thhalv10018229m.g, Thhalv10018389m.g, Thhalv10018443m.g, Thhalv10018467m.g, Thhalv10018483m.g,
Thhalv10018519m.g, Thhalv10018527m.g, Thhalv10018561m.g, Thhalv10018569m.g, Thhalv10018635m.g, Thhalv10018711m.g, Thhalv10018722m.g, Thhalv10018757m.g, Thhalv10018796m.g, Thhalv10018870m.g, Thhalv10018951m.g, Thhalv10018990m.g, Thhalv10018994m.g, Thhalv10019025m.g, Thhalv10019139m.g, Thhalv10019151m.g, Thhalv10019197m.g, Thhalv10019201m.g, Thhalv10019207m.g, Thhalv10019230m.g, Thhalv10019277m.g, Thhalv10019411m.g, Thhalv10019452m.g, Thhalv10019531m.g, Thhalv10019620m.g,
Thhalv10019631m.g, Thhalv10019764m.g, Thhalv10019786m.g, Thhalv10019806m.g, Thhalv10019824m.g, Thhalv10019862m.g, Thhalv10019863m.g, Thhalv10019903m.g, Thhalv10019904m.g, Thhalv10019987m.g, Thhalv10019988m.g, Thhalv10020033m.g, Thhalv10020073m.g, Thhalv10020077m.g, Thhalv10020092m.g, Thhalv10020102m.g, Thhalv10020112m.g, Thhalv10020137m.g, Thhalv10020154m.g, Thhalv10020169m.g, Thhalv10020176m.g, Thhalv10020220m.g, Thhalv10020222m.g, Thhalv10020224m.g, Thhalv10020276m.g,
Thhalv10020355m.g, Thhalv10020389m.g, Thhalv10020390m.g, Thhalv10020405m.g, Thhalv10020408m.g, Thhalv10020429m.g, Thhalv10020559m.g, Thhalv10020562m.g, Thhalv10020682m.g, Thhalv10020805m.g, Thhalv10020860m.g, Thhalv10020885m.g, Thhalv10020894m.g, Thhalv10020901m.g, Thhalv10020929m.g, Thhalv10020980m.g, Thhalv10021004m.g, Thhalv10021033m.g, Thhalv10021039m.g, Thhalv10021175m.g, Thhalv10021215m.g, Thhalv10021246m.g, Thhalv10021250m.g, Thhalv10021259m.g, Thhalv10021266m.g,
Thhalv10021312m.g, Thhalv10021323m.g, Thhalv10021359m.g, Thhalv10021373m.g, Thhalv10021414m.g, Thhalv10021419m.g, Thhalv10021446m.g, Thhalv10021516m.g, Thhalv10021529m.g, Thhalv10021543m.g, Thhalv10021544m.g, Thhalv10021648m.g, Thhalv10021682m.g, Thhalv10021804m.g, Thhalv10021884m.g, Thhalv10021887m.g, Thhalv10021920m.g, Thhalv10021931m.g, Thhalv10021940m.g, Thhalv10022011m.g, Thhalv10022038m.g, Thhalv10022158m.g, Thhalv10022183m.g, Thhalv10022201m.g, Thhalv10022203m.g,
Thhalv10022316m.g, Thhalv10022370m.g, Thhalv10022439m.g, Thhalv10022464m.g, Thhalv10022536m.g, Thhalv10022555m.g, Thhalv10022575m.g, Thhalv10022645m.g, Thhalv10022647m.g, Thhalv10022652m.g, Thhalv10022737m.g, Thhalv10022749m.g, Thhalv10022776m.g, Thhalv10022820m.g, Thhalv10022901m.g, Thhalv10022999m.g, Thhalv10023053m.g, Thhalv10023081m.g, Thhalv10023083m.g, Thhalv10023141m.g, Thhalv10023251m.g, Thhalv10023405m.g, Thhalv10023443m.g, Thhalv10023493m.g, Thhalv10023617m.g,
Thhalv10023633m.g, Thhalv10023739m.g, Thhalv10023768m.g, Thhalv10023900m.g, Thhalv10024189m.g, Thhalv10024212m.g, Thhalv10024215m.g, Thhalv10024228m.g, Thhalv10024246m.g, Thhalv10024251m.g, Thhalv10024297m.g, Thhalv10024335m.g, Thhalv10024340m.g, Thhalv10024394m.g, Thhalv10024398m.g, Thhalv10024402m.g, Thhalv10024413m.g, Thhalv10024425m.g, Thhalv10024434m.g, Thhalv10024455m.g, Thhalv10024490m.g, Thhalv10024552m.g, Thhalv10024585m.g, Thhalv10024628m.g, Thhalv10024634m.g,
Thhalv10024723m.g, Thhalv10024768m.g, Thhalv10024792m.g, Thhalv10024845m.g, Thhalv10024937m.g, Thhalv10025013m.g, Thhalv10025017m.g, Thhalv10025164m.g, Thhalv10025165m.g, Thhalv10025230m.g, Thhalv10025247m.g, Thhalv10025276m.g, Thhalv10025364m.g, Thhalv10025537m.g, Thhalv10025562m.g, Thhalv10025588m.g, Thhalv10025644m.g, Thhalv10025796m.g, Thhalv10025816m.g, Thhalv10025845m.g, Thhalv10025856m.g, Thhalv10025966m.g, Thhalv10026034m.g, Thhalv10026036m.g, Thhalv10026095m.g,
Thhalv10026100m.g, Thhalv10026197m.g, Thhalv10026260m.g, Thhalv10026342m.g, Thhalv10026361m.g, Thhalv10026366m.g, Thhalv10026461m.g, Thhalv10026462m.g, Thhalv10026538m.g, Thhalv10026572m.g, Thhalv10026574m.g, Thhalv10026675m.g, Thhalv10026677m.g, Thhalv10026811m.g, Thhalv10026817m.g, Thhalv10027016m.g, Thhalv10027216m.g, Thhalv10027262m.g, Thhalv10027425m.g, Thhalv10027503m.g, Thhalv10027504m.g, Thhalv10027572m.g, Thhalv10027581m.g, Thhalv10027899m.g, Thhalv10027965m.g,
Thhalv10028111m.g, Thhalv10028170m.g, Thhalv10028185m.g, Thhalv10028301m.g, Thhalv10028349m.g, Thhalv10028369m.g, Thhalv10028417m.g, Thhalv10028473m.g, Thhalv10028522m.g, Thhalv10028573m.g, Thhalv10028740m.g, Thhalv10028744m.g, Thhalv10028823m.g, Thhalv10028984m.g, Thhalv10029033m.g, Thhalv10029067m.g, Thhalv10029081m.g, Thhalv10029450m.g, Thhalv10029520m.g

Targets with a motif in a conserved element (1431):
Thhalv10000051m.g, Thhalv10000058m.g, Thhalv10000065m.g, Thhalv10000105m.g, Thhalv10000112m.g, Thhalv10000137m.g, Thhalv10000163m.g, Thhalv10000180m.g, Thhalv10000194m.g, Thhalv10000204m.g, Thhalv10000221m.g, Thhalv10000230m.g, Thhalv10000260m.g, Thhalv10000270m.g, Thhalv10000276m.g, Thhalv10000297m.g, Thhalv10000312m.g, Thhalv10000326m.g, Thhalv10000365m.g, Thhalv10000391m.g, Thhalv10000407m.g, Thhalv10000409m.g, Thhalv10000443m.g, Thhalv10000456m.g, Thhalv10000464m.g,
Thhalv10000556m.g, Thhalv10000570m.g, Thhalv10000573m.g, Thhalv10000578m.g, Thhalv10000627m.g, Thhalv10000637m.g, Thhalv10000725m.g, Thhalv10000726m.g, Thhalv10000731m.g, Thhalv10000776m.g, Thhalv10000795m.g, Thhalv10000803m.g, Thhalv10000838m.g, Thhalv10000852m.g, Thhalv10000885m.g, Thhalv10000909m.g, Thhalv10000923m.g, Thhalv10001007m.g, Thhalv10001019m.g, Thhalv10001040m.g, Thhalv10001106m.g, Thhalv10001155m.g, Thhalv10001175m.g, Thhalv10001208m.g, Thhalv10001225m.g,
Thhalv10001269m.g, Thhalv10001277m.g, Thhalv10001293m.g, Thhalv10001294m.g, Thhalv10001303m.g, Thhalv10001380m.g, Thhalv10001415m.g, Thhalv10001438m.g, Thhalv10001455m.g, Thhalv10001456m.g, Thhalv10001457m.g, Thhalv10001463m.g, Thhalv10001495m.g, Thhalv10001498m.g, Thhalv10001514m.g, Thhalv10001527m.g, Thhalv10001528m.g, Thhalv10001534m.g, Thhalv10001544m.g, Thhalv10001559m.g, Thhalv10001599m.g, Thhalv10001611m.g, Thhalv10001695m.g, Thhalv10001714m.g, Thhalv10001730m.g,
Thhalv10001733m.g, Thhalv10001749m.g, Thhalv10001773m.g, Thhalv10001774m.g, Thhalv10001778m.g, Thhalv10001802m.g, Thhalv10001804m.g, Thhalv10001807m.g, Thhalv10001912m.g, Thhalv10001927m.g, Thhalv10001936m.g, Thhalv10001937m.g, Thhalv10002001m.g, Thhalv10002008m.g, Thhalv10002010m.g, Thhalv10002018m.g, Thhalv10002053m.g, Thhalv10002069m.g, Thhalv10002095m.g, Thhalv10002120m.g, Thhalv10002135m.g, Thhalv10002168m.g, Thhalv10002172m.g, Thhalv10002328m.g, Thhalv10002374m.g,
Thhalv10002376m.g, Thhalv10002400m.g, Thhalv10002403m.g, Thhalv10002433m.g, Thhalv10002445m.g, Thhalv10002446m.g, Thhalv10002454m.g, Thhalv10002469m.g, Thhalv10002490m.g, Thhalv10002492m.g, Thhalv10002494m.g, Thhalv10002541m.g, Thhalv10002555m.g, Thhalv10002573m.g, Thhalv10002594m.g, Thhalv10002595m.g, Thhalv10002616m.g, Thhalv10002626m.g, Thhalv10002635m.g, Thhalv10002672m.g, Thhalv10002675m.g, Thhalv10002682m.g, Thhalv10002683m.g, Thhalv10002707m.g, Thhalv10002719m.g,
Thhalv10002727m.g, Thhalv10002813m.g, Thhalv10002843m.g, Thhalv10002944m.g, Thhalv10002991m.g, Thhalv10003016m.g, Thhalv10003034m.g, Thhalv10003154m.g, Thhalv10003181m.g, Thhalv10003262m.g, Thhalv10003294m.g, Thhalv10003310m.g, Thhalv10003357m.g, Thhalv10003430m.g, Thhalv10003518m.g, Thhalv10003527m.g, Thhalv10003543m.g, Thhalv10003553m.g, Thhalv10003595m.g, Thhalv10003627m.g, Thhalv10003682m.g, Thhalv10003711m.g, Thhalv10003718m.g, Thhalv10003749m.g, Thhalv10003765m.g,
Thhalv10003779m.g, Thhalv10003780m.g, Thhalv10003790m.g, Thhalv10003796m.g, Thhalv10003843m.g, Thhalv10003852m.g, Thhalv10003865m.g, Thhalv10003869m.g, Thhalv10003891m.g, Thhalv10003926m.g, Thhalv10003943m.g, Thhalv10003958m.g, Thhalv10003967m.g, Thhalv10003988m.g, Thhalv10003995m.g, Thhalv10004006m.g, Thhalv10004012m.g, Thhalv10004053m.g, Thhalv10004076m.g, Thhalv10004120m.g, Thhalv10004137m.g, Thhalv10004144m.g, Thhalv10004147m.g, Thhalv10004188m.g, Thhalv10004197m.g,
Thhalv10004200m.g, Thhalv10004205m.g, Thhalv10004217m.g, Thhalv10004233m.g, Thhalv10004256m.g, Thhalv10004260m.g, Thhalv10004282m.g, Thhalv10004346m.g, Thhalv10004358m.g, Thhalv10004404m.g, Thhalv10004442m.g, Thhalv10004469m.g, Thhalv10004485m.g, Thhalv10004486m.g, Thhalv10004522m.g, Thhalv10004534m.g, Thhalv10004575m.g, Thhalv10004582m.g, Thhalv10004604m.g, Thhalv10004608m.g, Thhalv10004626m.g, Thhalv10004640m.g, Thhalv10004663m.g, Thhalv10004678m.g, Thhalv10004692m.g,
Thhalv10004693m.g, Thhalv10004703m.g, Thhalv10004709m.g, Thhalv10004723m.g, Thhalv10004727m.g, Thhalv10004757m.g, Thhalv10004759m.g, Thhalv10004765m.g, Thhalv10004767m.g, Thhalv10004791m.g, Thhalv10004793m.g, Thhalv10004797m.g, Thhalv10004811m.g, Thhalv10004817m.g, Thhalv10004830m.g, Thhalv10004831m.g, Thhalv10004844m.g, Thhalv10004850m.g, Thhalv10004851m.g, Thhalv10004852m.g, Thhalv10004873m.g, Thhalv10004890m.g, Thhalv10004913m.g, Thhalv10004930m.g, Thhalv10004931m.g,
Thhalv10004944m.g, Thhalv10004956m.g, Thhalv10004991m.g, Thhalv10004993m.g, Thhalv10004994m.g, Thhalv10005016m.g, Thhalv10005027m.g, Thhalv10005042m.g, Thhalv10005054m.g, Thhalv10005107m.g, Thhalv10005114m.g, Thhalv10005184m.g, Thhalv10005186m.g, Thhalv10005192m.g, Thhalv10005217m.g, Thhalv10005256m.g, Thhalv10005259m.g, Thhalv10005272m.g, Thhalv10005277m.g, Thhalv10005280m.g, Thhalv10005309m.g, Thhalv10005320m.g, Thhalv10005325m.g, Thhalv10005331m.g, Thhalv10005356m.g,
Thhalv10005369m.g, Thhalv10005376m.g, Thhalv10005395m.g, Thhalv10005407m.g, Thhalv10005448m.g, Thhalv10005538m.g, Thhalv10005555m.g, Thhalv10005582m.g, Thhalv10005590m.g, Thhalv10005600m.g, Thhalv10005694m.g, Thhalv10005726m.g, Thhalv10005734m.g, Thhalv10005740m.g, Thhalv10005794m.g, Thhalv10005797m.g, Thhalv10005800m.g, Thhalv10005821m.g, Thhalv10005830m.g, Thhalv10005831m.g, Thhalv10005880m.g, Thhalv10005911m.g, Thhalv10005919m.g, Thhalv10005923m.g, Thhalv10005955m.g,
Thhalv10005963m.g, Thhalv10005965m.g, Thhalv10005998m.g, Thhalv10006009m.g, Thhalv10006021m.g, Thhalv10006048m.g, Thhalv10006052m.g, Thhalv10006060m.g, Thhalv10006080m.g, Thhalv10006083m.g, Thhalv10006098m.g, Thhalv10006101m.g, Thhalv10006114m.g, Thhalv10006115m.g, Thhalv10006150m.g, Thhalv10006151m.g, Thhalv10006159m.g, Thhalv10006160m.g, Thhalv10006171m.g, Thhalv10006183m.g, Thhalv10006204m.g, Thhalv10006211m.g, Thhalv10006216m.g, Thhalv10006258m.g, Thhalv10006276m.g,
Thhalv10006285m.g, Thhalv10006304m.g, Thhalv10006348m.g, Thhalv10006361m.g, Thhalv10006375m.g, Thhalv10006410m.g, Thhalv10006473m.g, Thhalv10006482m.g, Thhalv10006495m.g, Thhalv10006496m.g, Thhalv10006502m.g, Thhalv10006552m.g, Thhalv10006567m.g, Thhalv10006570m.g, Thhalv10006579m.g, Thhalv10006597m.g, Thhalv10006601m.g, Thhalv10006607m.g, Thhalv10006642m.g, Thhalv10006645m.g, Thhalv10006665m.g, Thhalv10006685m.g, Thhalv10006692m.g, Thhalv10006695m.g, Thhalv10006730m.g,
Thhalv10006737m.g, Thhalv10006753m.g, Thhalv10006765m.g, Thhalv10006816m.g, Thhalv10006826m.g, Thhalv10006844m.g, Thhalv10006846m.g, Thhalv10006864m.g, Thhalv10006867m.g, Thhalv10006944m.g, Thhalv10006946m.g, Thhalv10006947m.g, Thhalv10006953m.g, Thhalv10006987m.g, Thhalv10007003m.g, Thhalv10007006m.g, Thhalv10007021m.g, Thhalv10007025m.g, Thhalv10007031m.g, Thhalv10007060m.g, Thhalv10007108m.g, Thhalv10007127m.g, Thhalv10007136m.g, Thhalv10007149m.g, Thhalv10007160m.g,
Thhalv10007187m.g, Thhalv10007188m.g, Thhalv10007200m.g, Thhalv10007219m.g, Thhalv10007232m.g, Thhalv10007273m.g, Thhalv10007282m.g, Thhalv10007288m.g, Thhalv10007294m.g, Thhalv10007296m.g, Thhalv10007298m.g, Thhalv10007328m.g, Thhalv10007358m.g, Thhalv10007381m.g, Thhalv10007383m.g, Thhalv10007389m.g, Thhalv10007475m.g, Thhalv10007494m.g, Thhalv10007504m.g, Thhalv10007517m.g, Thhalv10007532m.g, Thhalv10007540m.g, Thhalv10007545m.g, Thhalv10007573m.g, Thhalv10007576m.g,
Thhalv10007582m.g, Thhalv10007614m.g, Thhalv10007637m.g, Thhalv10007651m.g, Thhalv10007654m.g, Thhalv10007703m.g, Thhalv10007716m.g, Thhalv10007732m.g, Thhalv10007762m.g, Thhalv10007792m.g, Thhalv10007808m.g, Thhalv10007812m.g, Thhalv10007831m.g, Thhalv10007870m.g, Thhalv10007899m.g, Thhalv10007923m.g, Thhalv10007930m.g, Thhalv10007966m.g, Thhalv10008043m.g, Thhalv10008051m.g, Thhalv10008053m.g, Thhalv10008121m.g, Thhalv10008133m.g, Thhalv10008143m.g, Thhalv10008190m.g,
Thhalv10008192m.g, Thhalv10008194m.g, Thhalv10008200m.g, Thhalv10008201m.g, Thhalv10008208m.g, Thhalv10008278m.g, Thhalv10008293m.g, Thhalv10008298m.g, Thhalv10008323m.g, Thhalv10008352m.g, Thhalv10008359m.g, Thhalv10008373m.g, Thhalv10008395m.g, Thhalv10008404m.g, Thhalv10008437m.g, Thhalv10008443m.g, Thhalv10008462m.g, Thhalv10008467m.g, Thhalv10008472m.g, Thhalv10008478m.g, Thhalv10008484m.g, Thhalv10008490m.g, Thhalv10008513m.g, Thhalv10008537m.g, Thhalv10008542m.g
